AGORA2 Prevotella buccalis DNF00853: Purine catabolism
Organism: Prevotella buccalis DNF00853
9 reactions and 9 genes.
Reactions are grouped by the subsystem they have in other AGORA2 strains.

1. 5aizc decarboxylase (5AIZCDC), EC 4.1.1.21
   5-amino-1-(5-phospho-D-ribosyl)imidazole-4-carboxylate + proton => 5-amino-1-(5-phospho-D-ribosyl)imidazole + Carbon dioxide  (cytoplasm)
   Genes: (HMPREF2137_RS07055 and unknown gene) or HMPREF2137_RS07055
   MetaNetX MNXR81638

2. 5-Nucleotidase (IMP) (NTD11), EC 3.1.3.5, 3.1.3.99
   Water + IMP => Inosine + hydrogenphosphate  (cytoplasm)
   Genes: HMPREF2137_RS02820 or HMPREF2137_RS00555 or HMPREF2137_RS00550
   Rhea 27721; KEGG R01126; MetaNetX MNXR102030

3. Purine-Nucleoside Phosphorylase (Inosine) (PUNP5), EC 2.4.2.1, 2.4.2.15
   Inosine + hydrogenphosphate <=> Hypoxanthine + alpha-D-Ribose 1-phosphate  (cytoplasm)
   Genes: HMPREF2137_RS01715 or HMPREF2137_RS05380
   Rhea 27649; KEGG R01863; MetaNetX MNXR103347

4. Purine-Nucleoside Phosphorylase (Deoxyinosine) (PUNP6), EC 2.4.2.1, 2.4.2.4
   Deoxyinosine + hydrogenphosphate <=> 2-Deoxy-D-ribose 1-phosphate + Hypoxanthine  (cytoplasm)
   Genes: HMPREF2137_RS05380 or HMPREF2137_RS01715
   Rhea 27753; KEGG R02748; MetaNetX MNXR103348

5. Purine-Nucleoside Phosphorylase (Deoxyadenosine) (PUNP2), EC 2.4.2.1
   2-deoxyadenosine + hydrogenphosphate <=> 2-Deoxy-D-ribose 1-phosphate + Adenine  (cytoplasm)
   Genes: HMPREF2137_RS05380 or HMPREF2137_RS01715
   Rhea 27745; KEGG R02557; MetaNetX MNXR103344

6. Purine-Nucleoside Phosphorylase (Deoxyguanosine) (PUNP4), EC 2.4.2.1, 2.4.2.4
   Deoxyguanosine + hydrogenphosphate <=> 2-Deoxy-D-ribose 1-phosphate + Guanine  (cytoplasm)
   Genes: HMPREF2137_RS05380 or HMPREF2137_RS01715
   Rhea 27741; KEGG R01969; MetaNetX MNXR103346

7. Guanine Deaminase (GUAD), EC 3.5.4.3
   Guanine + Water + proton => Ammonium + Xanthine  (cytoplasm)
   Genes: HMPREF2137_RS10200
   Rhea 14668; KEGG R01676; MetaNetX MNXR100464

8. Xanthine phosphoribosyltransferase, reversible (XPPTr), EC 2.4.2.22, 2.4.2.8
   Diphosphate + Xanthosine 5-phosphate <=> 5-Phospho-alpha-D-ribose 1-diphosphate + Xanthine  (cytoplasm)
   Genes: HMPREF2137_RS04145 or HMPREF2137_RS08690
   MetaNetX MNXR70076

9. Purine-Nucleoside Phosphorylase (Guanosine) (PUNP3), EC 2.4.2.1, 2.4.2.15
   Guanosine + hydrogenphosphate <=> Guanine + alpha-D-Ribose 1-phosphate  (cytoplasm)
   Genes: HMPREF2137_RS05380 or HMPREF2137_RS01715
   Rhea 13236; KEGG R02147; MetaNetX MNXR103345

Genes: HMPREF2137_RS07055, HMPREF2137_RS10200, HMPREF2137_RS02820, HMPREF2137_RS00555, HMPREF2137_RS00550, HMPREF2137_RS05380, HMPREF2137_RS01715, HMPREF2137_RS04145, HMPREF2137_RS08690